CMP-3-deoxy-D-manno-octulosonate biosynthesis in Lutibacter profundi

Class: Nucleotide-sugar biosynthesis. Proteins placed by automatic annotation (unreviewed entries).

Sub-pathway: CMP-3-deoxy-D-manno-octulosonate from 3-deoxy-D-manno-octulosonate and CTP
Step 1 of 1: 3-deoxy-manno-octulosonate cytidylyltransferase (EC 2.7.7.38). Genes: kdsB (Lupro_03450, A0A109RP31)
  3-deoxy-alpha-D-manno-oct-2-ulosonate + CTP = CMP-3-deoxy-beta-D-manno-octulosonate + diphosphate [RHEA:23448]
